Organism: Psychromicrobium lacuslunae IHBB 11108, genome GCF_000950575.1 (Actinomycetota); 7 of 13 orthologous groups of one pathway present.

- PanB, Ketopantoate hydroxymethyltransferase (COG0413; EC 2.1.2.11): UM93_RS02965 (WP_045073559.1, 288 aa)
- PanD, Aspartate 1-decarboxylase (COG0853; EC 4.1.1.11): UM93_RS11965 (WP_045075814.1, 138 aa)
- PanC, Pantothenate synthetase (pantoate--beta-alanine ligase, AMP-forming) (COG0414; EC 6.3.2.1): UM93_RS14235 (WP_234399429.1, 288 aa)
- CoaA, Pantothenate kinase (COG1072; EC 2.7.1.33): UM93_RS09440 (WP_045075199.1, 320 aa)
- CoaBC, Phosphopantothenoylcysteine synthetase (COG0452; EC 4.1.1.36;EC 6.3.2.5): UM93_RS04760 (WP_045074005.1, 435 aa)
- CoaD, Phosphopantetheine adenylyltransferase (COG0669; EC 2.7.7.3): UM93_RS06360 (WP_045074443.1, 159 aa)
- CoaE, Dephospho-CoA kinase (COG0237; EC 2.7.1.24): UM93_RS03715 (WP_045073727.1, 396 aa)
Not found in this genome: PanE (COG1893), GadA (COG0076), aPPS (COG1701), PanK (COG5146), PoK (COG1829), CAB4 (COG1019)

Pathway or system: Pantothenate/CoA biosynthesis.
